RNA biosynthesis > transcriptional regulation > NF-Y transcription factor complex
Chlamydomonas reinhardtii, MapMan bin assignment (PLAZA 5.0)

Identifier: 15.5.49
Parent bin: RNA biosynthesis > transcriptional regulation
Child terms with annotated genes: RNA biosynthesis > transcriptional regulation > NF-Y transcription factor complex > component NF-YB (1); RNA biosynthesis > transcriptional regulation > NF-Y transcription factor complex > component NF-YC (1)

RNA biosynthesis > transcriptional regulation > NF-Y transcription factor complex > component NF-YB (1):
- CHLRE_02g079200v5 (uncharacterized protein)

RNA biosynthesis > transcriptional regulation > NF-Y transcription factor complex > component NF-YC (1):
- CHLRE_12g556400v5 (uncharacterized protein)
